One subsystem of AGORA2 Variovorax paradoxus 110B, a genome-scale metabolic model of Variovorax paradoxus 110B, version 2.01: 18 reactions and 21 genes.

- 5 Methyltetrahydropteroyltri L glutamate + S-Adenosyl-L-homocysteine + H+ <-> S-Adenosyl-L-methionine + Tetrahydropteroyltri L glutamate in the cytosol. Methyltransferase (EC 2.1.1.-), encoded by G369_RS0100600. MetaNetX MNXR29256.
- S-Adenosyl-L-homocysteine + H2O <-> Adenosine + L-homocysteine in the cytosol. Adenosylhomocysteinase (EC 3.3.1.1), encoded by G369_RS0122835. MetaNetX MNXR578.
- O-Acetyl-L-homoserine + Reduced thioredoxin + thiosulfate(2-) <-> Acetate + H+ + L-homocysteine + Sulfite + Oxidized thioredoxin in the cytosol. O-Acetyl-L-homoserine acetate-lyase (EC 2.5.1.49), encoded by G369_RS0119765 or G369_RS0132600 or G369_RS0105080. MetaNetX MNXR93985.
- O-Acetyl-L-serine + Reduced thioredoxin + thiosulfate(2-) <-> Acetate + L-cysteine + H+ + Sulfite + Oxidized thioredoxin in the cytosol. cysteine synthase (Thiosulfate) (EC 2.5.1.47), encoded by G369_RS0133115. MetaNetX MNXR82091.
- L-cysteine + H2O -> Hydrogen sulfide + Ammonium + Pyruvate in the cytosol. Cysteine Desulfhydrase (EC 4.4.1.1), encoded by G369_RS0125880 or G369_RS0106135. MetaNetX MNXR82085.
- O-Acetyl-L-homoserine + Hydrogen sulfide -> Acetate + H+ + L-homocysteine in the cytosol. O-acetylhomoserine (thiol)-lyase (EC 2.5.1.49), encoded by G369_RS0105080 or G369_RS0132600 or G369_RS0119765. MetaNetX MNXR30666.
- 5-Methyltetrahydrofolate + L-homocysteine <-> H+ + L-methionine + 5,6,7,8-Tetrahydrofolate in the cytosol. 5-MethyltetrahydrofolateL-homocysteine S-methyltransferase (EC 2.1.1.13), encoded by G369_RS0133500 or G369_RS36775. MetaNetX MNXR3495.
- ATP + H2O + L-methionine -> S-Adenosyl-L-methionine + phosphate + Diphosphate in the cytosol. Methionine Adenosyltransferase (EC 2.5.1.6), encoded by G369_RS0113040. Rhea 21083; KEGG R00177; MetaNetX MNXR101407.
- L-Methionine Sulfoxide + Reduced thioredoxin <-> H2O + L-methionine + Oxidized thioredoxin in the cytosol. L-methionine-S-oxide reductase, reversible (EC 1.8.4.13, 1.8.4.14), encoded by G369_RS0105180 or G369_RS0115175. MetaNetX MNXR83306.
- 5 Methyltetrahydropteroyltri L glutamate + L-homocysteine -> L-methionine + Tetrahydropteroyltri L glutamate in the cytosol. 5 methyltetrahydropteroyltriglutamate homocysteine S methyltransferase (EC 2.1.1.14), encoded by G369_RS0100600. MetaNetX MNXR7613.
- O-Acetyl-L-serine + Hydrogen sulfide -> Acetate + L-cysteine + H+ in the cytosol. cysteine synthase (EC 2.5.1.47), encoded by G369_RS0133115 or G369_RS0112040. MetaNetX MNXR30965.
- Hydrogen sulfide + O-Succinyl-L-homoserine -> H+ + L-homocysteine + Succinate in the cytosol. O-succinylhomoserine lyase (H2S), irreversible (EC 4.2.99.9), encoded by G369_RS0119765 or G369_RS0132600 or G369_RS0105080. MetaNetX MNXR32404.
- S-Adenosyl-L-homocysteine + H2O <-> Adenine + S-Ribosyl-L-homocysteine in the cytosol. S-adenosylhomocysteine nucleosidase reversible (EC 3.2.2.9), encoded by (G369_RS0118795 or G369_RS0103000) and (G369_RS0118795 or G369_RS0103000). MetaNetX MNXR579.
- L-cystathionine + H2O -> L-homocysteine + Ammonium + Pyruvate in the cytosol. cystathionine b-lyase (EC 4.4.1.8), encoded by G369_RS0106135 or G369_RS0125880. MetaNetX MNXR93712.
- Acetyl-CoA + L-homoserine <-> O-Acetyl-L-homoserine + CoA in the cytosol. homoserine O-trans-acetylase (EC 2.3.1.31), encoded by G369_RS0109090. MetaNetX MNXR3046.
- Phosphoadenosine phosphosulfate + Reduced thioredoxin -> 2 H+ + adenosine 3,5-bismonophosphate(4-) + Sulfite + Oxidized thioredoxin in the cytosol. RE3009C, encoded by G369_RS0105290 and unknown gene. MetaNetX MNXR83571.
- Acetyl-CoA + L-serine -> O-Acetyl-L-serine + CoA in the cytosol. Serine acetyltransferase (EC 2.3.1.30), encoded by G369_RS0105045 or G369_RS0107915. MetaNetX MNXR4808.
- L-serine -> Ammonium + Pyruvate in the cytosol. L-Serine Ammonia-Lyase Ec:4.3.1.17, encoded by G369_RS0108260 and G369_RS0108260. MetaNetX MNXR84190.

Genes: G369_RS0100600, G369_RS0122835, G369_RS0118795, G369_RS0103000, G369_RS0105080, G369_RS0132600, G369_RS0119765, G369_RS0125880, G369_RS0106135, G369_RS0133115, G369_RS0112040, G369_RS0109090, G369_RS0113040, G369_RS0105180, G369_RS0115175, G369_RS0133500, G369_RS36775, G369_RS0105290, G369_RS0105045, G369_RS0107915, G369_RS0108260

Subsystem: Methionine and cysteine metabolism